Pyruvate metabolism in Anaerocolumna jejuensis DSM 15929
Subsystem of EMBL GEMs Anaerocolumna jejuensis DSM 15929, a genome-scale metabolic model of Anaerocolumna jejuensis DSM 15929. It holds 11 reactions and 14 genes.
The model file names no subsystems; reactions are grouped by the subsystem or pathway that their identifiers have in BiGG, VMH, KEGG or MetaCyc, so a group may be only a fragment of its pathway.

- Acetate + ATP ⇌ Acetyl phosphate + ADP in the cytosol. Acetate kinase (EC 2.7.2.15), encoded by WP_073274432.1.
- Acetyl-CoA + Phosphate ⇌ Acetyl phosphate + CoA in the cytosol. Phosphotransacetylase (EC 2.3.1.8), encoded by WP_073274434.1.
- L-Lactate ⇌ D-Lactate in the cytosol. Lactate racemase (EC 5.1.2.1), encoded by WP_073279777.1.
- D-Lactate + NAD+ ⇌ H+ + NADH + Pyruvate in the cytosol. D-lactate dehydrogenase (EC 1.1.1.28), encoded by WP_073275356.1 or WP_073276526.1.
- CoA + Pyruvate → Acetyl-CoA + Formate in the cytosol. Pyruvate formate lyase (EC 2.3.1.54), encoded by WP_073273661.1 or (WP_073273661.1 and WP_073273663.1) or (WP_073279362.1 and WP_073279422.1).
- Acetaldehyde + CoA + NAD+ ⇌ Acetyl-CoA + H+ + NADH in the cytosol. Acetaldehyde dehydrogenase (acetylating) (EC 1.2.1.10), encoded by WP_073275847.1 or WP_073279774.1.
- Acetyl-CoA + 2 H+ + 2 NADH → CoA + Ethanol + 2 NAD+ in the cytosol. Acetaldehyde dehydrogenase, encoded by WP_073279774.1.
- Ethanol + NAD+ ⇌ Acetaldehyde + H+ + NADH in the cytosol. Alcohol dehydrogenase (ethanol) (EC 1.1.1.71), encoded by WP_073279774.1.
- Acetaldehyde + H+ + NADH → Ethanol + NAD+ in the cytosol. Alcohol dehydrogenase  reverse rxn  acetaldehyde   ethanol (EC 1.1.1.71), encoded by WP_073279774.1.
- Reduced glutathione + D-Lactaldehyde + NAD+ ⇌ H+ + (R)-S-Lactoylglutathione + NADH in the cytosol. D-Lactaldehyde NAD+ oxidoreductase (glutathione-formylating), no gene assigned.
- H+ + Oxaloacetate → CO2 + Pyruvate in the cytosol. Oxaloacetate decarboxylase (EC 4.1.1.3), encoded by WP_073272208.1 or WP_073278800.1 or (WP_073272208.1 and WP_084123899.1).